Organism: Gossypium raimondii
Source: PlantRegMap (part 1 of 2)
Method: promoter scan with the factor's binding motif, no further support

Genes with the motif in their promoter (1996):
Gorai.001G241100 Gorai.007G343200 Gorai.004G002000 Gorai.011G251200 Gorai.005G061900 Gorai.005G268200 Gorai.001G181800 Gorai.005G054300 Gorai.002G240500 Gorai.011G057500 Gorai.009G010700 Gorai.010G104200 Gorai.003G000200 Gorai.004G259700 Gorai.006G121400 Gorai.003G175200 Gorai.007G090000 Gorai.004G210400 Gorai.010G186100 Gorai.002G001100 Gorai.005G105900 Gorai.009G045100 Gorai.002G250900 Gorai.002G198500 Gorai.011G288800
Gorai.010G086700 Gorai.010G120500 Gorai.012G132600 Gorai.009G170900 Gorai.009G320800 Gorai.001G129100 Gorai.009G357400 Gorai.007G212900 Gorai.002G205200 Gorai.005G074100 Gorai.012G150600 Gorai.002G203900 Gorai.011G009700 Gorai.010G021000 Gorai.012G059300 Gorai.007G347600 Gorai.003G023000 Gorai.009G237500 Gorai.010G069700 Gorai.013G200500 Gorai.007G253700 Gorai.007G331600 Gorai.013G105200 Gorai.009G053000 Gorai.007G378000
Gorai.012G177800 Gorai.011G165300 Gorai.008G016300 Gorai.002G202600 Gorai.013G052200 Gorai.007G355400 Gorai.009G147200 Gorai.004G060300 Gorai.007G166100 Gorai.013G086400 Gorai.004G104200 Gorai.009G378900 Gorai.002G245600 Gorai.011G165700 Gorai.006G158100 Gorai.005G255100 Gorai.001G164300 Gorai.004G091700 Gorai.011G004300 Gorai.010G035900 Gorai.001G235600 Gorai.003G091900 Gorai.009G453600 Gorai.004G087000 Gorai.008G004300
Gorai.002G187000 Gorai.003G072700 Gorai.009G127100 Gorai.007G280600 Gorai.007G259000 Gorai.004G137100 Gorai.013G058100 Gorai.009G383600 Gorai.011G081200 Gorai.013G135300 Gorai.009G119800 Gorai.004G110500 Gorai.008G243800 Gorai.009G045700 Gorai.007G137700 Gorai.011G166600 Gorai.009G341800 Gorai.009G055900 Gorai.009G074900 Gorai.011G098400 Gorai.006G148900 Gorai.010G100100 Gorai.012G013500 Gorai.005G113400 Gorai.009G084400
Gorai.009G272800 Gorai.009G080700 Gorai.007G021900 Gorai.008G232100 Gorai.003G063500 Gorai.009G141500 Gorai.008G247600 Gorai.002G172100 Gorai.002G064500 Gorai.002G109000 Gorai.006G150400 Gorai.008G236600 Gorai.009G308700 Gorai.005G229600 Gorai.013G024100 Gorai.008G030300 Gorai.008G065800 Gorai.008G011100 Gorai.011G164200 Gorai.004G054500 Gorai.006G002500 Gorai.007G257700 Gorai.001G008300 Gorai.009G059600 Gorai.002G010500
Gorai.008G109000 Gorai.004G052100 Gorai.012G147600 Gorai.012G025000 Gorai.002G068300 Gorai.006G050300 Gorai.009G121800 Gorai.009G384100 Gorai.006G135900 Gorai.008G112100 Gorai.007G358800 Gorai.010G161600 Gorai.013G237000 Gorai.011G079500 Gorai.008G025500 Gorai.009G114300 Gorai.004G210900 Gorai.009G010800 Gorai.002G222000 Gorai.004G192800 Gorai.009G304000 Gorai.004G262800 Gorai.001G100200 Gorai.008G263600 Gorai.001G245400
Gorai.008G098600 Gorai.009G441200 Gorai.003G151000 Gorai.011G106400 Gorai.008G165100 Gorai.009G065800 Gorai.007G190400 Gorai.012G061600 Gorai.005G161800 Gorai.N000700 Gorai.009G369200 Gorai.001G275500 Gorai.004G042600 Gorai.002G051800 Gorai.012G106600 Gorai.004G170900 Gorai.007G340500 Gorai.013G269100 Gorai.009G138800 Gorai.006G134100 Gorai.011G129900 Gorai.009G111600 Gorai.006G037000 Gorai.007G280300 Gorai.011G218800
Gorai.001G214900 Gorai.009G322400 Gorai.009G195200 Gorai.005G003300 Gorai.005G063500 Gorai.003G061900 Gorai.011G126200 Gorai.005G166600 Gorai.010G184800 Gorai.002G211100 Gorai.004G152600 Gorai.007G199100 Gorai.009G438600 Gorai.011G140000 Gorai.006G203700 Gorai.005G196800 Gorai.009G378100 Gorai.004G070300 Gorai.008G149100 Gorai.013G211600 Gorai.012G074200 Gorai.011G120000 Gorai.007G358400 Gorai.007G040100 Gorai.010G124400
Gorai.010G116000 Gorai.007G115000 Gorai.009G027100 Gorai.006G274400 Gorai.009G118000 Gorai.013G039100 Gorai.011G052000 Gorai.011G271300 Gorai.007G377800 Gorai.003G001700 Gorai.004G080400 Gorai.006G148700 Gorai.002G015500 Gorai.012G161300 Gorai.009G179900 Gorai.006G073900 Gorai.011G192500 Gorai.003G186800 Gorai.010G132000 Gorai.004G045300 Gorai.007G033500 Gorai.006G265900 Gorai.009G016900 Gorai.010G184400 Gorai.007G186000
Gorai.012G045100 Gorai.013G138400 Gorai.004G177400 Gorai.004G038100 Gorai.013G056000 Gorai.011G053100 Gorai.008G100500 Gorai.003G135800 Gorai.007G249800 Gorai.001G049900 Gorai.001G153300 Gorai.013G117700 Gorai.009G054500 Gorai.002G249600 Gorai.005G138100 Gorai.002G035700 Gorai.001G186800 Gorai.007G145000 Gorai.004G106300 Gorai.002G019100 Gorai.007G241100 Gorai.001G139700 Gorai.010G007500 Gorai.002G007100 Gorai.011G130400
Gorai.013G226100 Gorai.005G191600 Gorai.002G186600 Gorai.N013000 Gorai.009G387300 Gorai.008G055100 Gorai.008G282700 Gorai.001G218100 Gorai.010G041100 Gorai.001G150500 Gorai.001G002000 Gorai.007G217000 Gorai.013G089500 Gorai.004G231900 Gorai.007G249400 Gorai.013G059400 Gorai.006G233200 Gorai.010G153300 Gorai.011G017300 Gorai.011G085300 Gorai.011G200400 Gorai.001G070600 Gorai.003G034100 Gorai.010G193800 Gorai.004G148200
Gorai.005G032100 Gorai.012G051300 Gorai.002G167000 Gorai.011G123300 Gorai.013G237800 Gorai.008G129400 Gorai.007G221800 Gorai.011G130500 Gorai.005G003000 Gorai.011G287000 Gorai.002G212900 Gorai.010G074000 Gorai.007G170900 Gorai.007G301900 Gorai.007G138900 Gorai.003G064800 Gorai.010G247700 Gorai.006G181400 Gorai.009G346600 Gorai.009G176400 Gorai.011G064200 Gorai.012G178300 Gorai.011G090700 Gorai.007G057600 Gorai.010G187100
Gorai.009G161200 Gorai.009G237800 Gorai.008G244800 Gorai.011G229300 Gorai.009G246000 Gorai.002G019700 Gorai.009G197200 Gorai.010G221200 Gorai.009G067200 Gorai.012G135800 Gorai.009G104800 Gorai.012G092500 Gorai.002G074800 Gorai.N025700 Gorai.012G033500 Gorai.011G086000 Gorai.012G163200 Gorai.003G149800 Gorai.006G135100 Gorai.009G052300 Gorai.001G159000 Gorai.010G030400 Gorai.002G160400 Gorai.009G220000 Gorai.007G072200
Gorai.002G227000 Gorai.004G001400 Gorai.008G084600 Gorai.002G238300 Gorai.013G165300 Gorai.013G240700 Gorai.013G065400 Gorai.009G191600 Gorai.007G134200 Gorai.002G181400 Gorai.002G200500 Gorai.007G338600 Gorai.007G223400 Gorai.006G259600 Gorai.003G046200 Gorai.005G206000 Gorai.013G231700 Gorai.009G236600 Gorai.013G101100 Gorai.004G135700 Gorai.006G234100 Gorai.007G291700 Gorai.009G136500 Gorai.002G019000 Gorai.009G130800
Gorai.009G374500 Gorai.007G240700 Gorai.002G048200 Gorai.009G179800 Gorai.007G150700 Gorai.008G200100 Gorai.004G036500 Gorai.006G201700 Gorai.008G261000 Gorai.012G177200 Gorai.004G286700 Gorai.001G048200 Gorai.001G016200 Gorai.006G024900 Gorai.001G163500 Gorai.008G037100 Gorai.004G212900 Gorai.009G357100 Gorai.009G377100 Gorai.001G048100 Gorai.001G171500 Gorai.006G167600 Gorai.009G453700 Gorai.001G029800 Gorai.002G259100
Gorai.008G033600 Gorai.006G017400 Gorai.010G116700 Gorai.007G199700 Gorai.007G069400 Gorai.008G027000 Gorai.011G108800 Gorai.001G227300 Gorai.012G019200 Gorai.010G000100 Gorai.009G299200 Gorai.003G114600 Gorai.001G167500 Gorai.010G203900 Gorai.002G168400 Gorai.012G115600 Gorai.006G205700 Gorai.007G024800 Gorai.002G096700 Gorai.009G379200 Gorai.009G137800 Gorai.001G171100 Gorai.004G023300 Gorai.008G033900 Gorai.001G233600
Gorai.006G066000 Gorai.012G185700 Gorai.007G228800 Gorai.011G133600 Gorai.013G215400 Gorai.002G260100 Gorai.007G375400 Gorai.008G119400 Gorai.010G067700 Gorai.001G172900 Gorai.004G067200 Gorai.011G281000 Gorai.003G135700 Gorai.006G220100 Gorai.010G041800 Gorai.013G135000 Gorai.001G163800 Gorai.013G227500 Gorai.009G239100 Gorai.006G054700 Gorai.003G057600 Gorai.006G100300 Gorai.002G230400 Gorai.007G011400 Gorai.011G142600
Gorai.008G201700 Gorai.005G151500 Gorai.002G132100 Gorai.008G033100 Gorai.007G175100 Gorai.008G195800 Gorai.002G169400 Gorai.010G039200 Gorai.001G180200 Gorai.002G126300 Gorai.012G112300 Gorai.005G120600 Gorai.004G176000 Gorai.011G003800 Gorai.008G077700 Gorai.003G108100 Gorai.013G134200 Gorai.001G003100 Gorai.001G271100 Gorai.001G155100 Gorai.002G204200 Gorai.013G093700 Gorai.001G022500 Gorai.004G189900 Gorai.005G214800
Gorai.N022300 Gorai.010G244200 Gorai.007G135700 Gorai.005G192500 Gorai.011G127600 Gorai.001G123000 Gorai.005G236100 Gorai.008G260600 Gorai.005G024500 Gorai.005G057900 Gorai.002G011700 Gorai.011G262800 Gorai.003G114700 Gorai.009G253900 Gorai.008G156000 Gorai.001G179700 Gorai.008G263000 Gorai.008G283400 Gorai.007G226100 Gorai.009G121700 Gorai.004G008300 Gorai.007G083300 Gorai.013G081100 Gorai.001G181000 Gorai.001G195700
Gorai.004G169900 Gorai.004G087200 Gorai.007G213500 Gorai.005G241200 Gorai.009G294600 Gorai.006G193000 Gorai.006G063700 Gorai.010G083200 Gorai.011G030900 Gorai.002G138600 Gorai.008G214600 Gorai.001G170200 Gorai.011G047900 Gorai.004G076300 Gorai.004G218000 Gorai.009G041900 Gorai.013G115800 Gorai.006G001700 Gorai.006G134000 Gorai.007G037800 Gorai.009G440600 Gorai.006G100400 Gorai.001G082700 Gorai.002G121400 Gorai.002G046500
Gorai.003G117800 Gorai.011G080100 Gorai.007G231700 Gorai.005G189200 Gorai.005G095500 Gorai.N024800 Gorai.011G215000 Gorai.013G230900 Gorai.007G236600 Gorai.006G216300 Gorai.004G129600 Gorai.013G030700 Gorai.004G049000 Gorai.009G183900 Gorai.005G057500 Gorai.003G001900 Gorai.008G136400 Gorai.009G276700 Gorai.009G199600 Gorai.004G255200 Gorai.005G100300 Gorai.008G051900 Gorai.008G296300 Gorai.006G021000 Gorai.013G249100
Gorai.012G043200 Gorai.007G135600 Gorai.013G087800 Gorai.009G127900 Gorai.010G229500 Gorai.011G283300 Gorai.009G360700 Gorai.009G250400 Gorai.004G142600 Gorai.009G000100 Gorai.013G135700 Gorai.013G166600 Gorai.008G190900 Gorai.011G043100 Gorai.010G110900 Gorai.002G189700 Gorai.009G348800 Gorai.009G181900 Gorai.012G030500 Gorai.009G335600 Gorai.006G252000 Gorai.001G140000 Gorai.001G114000 Gorai.008G039000 Gorai.008G008600
Gorai.009G075600 Gorai.012G170800 Gorai.009G157400 Gorai.013G135400 Gorai.009G046900 Gorai.010G206300 Gorai.009G252900 Gorai.010G248400 Gorai.012G093900 Gorai.008G053900 Gorai.003G115500 Gorai.002G075200 Gorai.003G091000 Gorai.007G357000 Gorai.009G344200 Gorai.010G136900 Gorai.007G359200 Gorai.001G092600 Gorai.013G040700 Gorai.007G244500 Gorai.004G050600 Gorai.001G271400 Gorai.011G154100 Gorai.005G026600 Gorai.004G043600
Gorai.008G050200 Gorai.007G107600 Gorai.005G174900 Gorai.009G047700 Gorai.006G068900 Gorai.007G373400 Gorai.007G233400 Gorai.009G179000 Gorai.012G028000 Gorai.009G299700 Gorai.008G035400 Gorai.005G053500 Gorai.007G105800 Gorai.007G247100 Gorai.013G006700 Gorai.013G044900 Gorai.009G175800 Gorai.004G062600 Gorai.013G209200 Gorai.009G279600 Gorai.004G275000 Gorai.012G083600 Gorai.006G247500 Gorai.009G135500 Gorai.009G393500
Gorai.012G184000 Gorai.007G192800 Gorai.011G270400 Gorai.009G406900 Gorai.007G114900 Gorai.003G114100 Gorai.009G144800 Gorai.001G120400 Gorai.009G004800 Gorai.013G073900 Gorai.001G034400 Gorai.009G033300 Gorai.009G377900 Gorai.008G120800 Gorai.012G043800 Gorai.002G177500 Gorai.007G358500 Gorai.006G165000 Gorai.013G195000 Gorai.008G144200 Gorai.007G129600 Gorai.009G244900 Gorai.011G141400 Gorai.007G236200 Gorai.007G094500
Gorai.003G169900 Gorai.009G218300 Gorai.013G037500 Gorai.011G215500 Gorai.001G272300 Gorai.007G299600 Gorai.005G112100 Gorai.007G350600 Gorai.009G363600 Gorai.009G042500 Gorai.006G180800 Gorai.007G229800 Gorai.002G003900 Gorai.005G246400 Gorai.003G137600 Gorai.007G290600 Gorai.006G157600 Gorai.007G201800 Gorai.004G116700 Gorai.013G058500 Gorai.003G043700 Gorai.009G418100 Gorai.007G307900 Gorai.013G205700 Gorai.004G089600
Gorai.007G228100 Gorai.009G262700 Gorai.010G097400 Gorai.013G111700 Gorai.009G380000 Gorai.011G296000 Gorai.007G021000 Gorai.013G072300 Gorai.006G241200 Gorai.N014100 Gorai.009G003500 Gorai.007G175400 Gorai.004G095300 Gorai.011G257100 Gorai.001G212500 Gorai.001G128000 Gorai.012G036400 Gorai.012G032200 Gorai.002G032700 Gorai.009G199300 Gorai.007G060100 Gorai.013G083000 Gorai.009G171900 Gorai.013G236900 Gorai.001G048400
Gorai.005G064600 Gorai.013G228500 Gorai.008G059700 Gorai.007G059200 Gorai.001G160400 Gorai.007G267800 Gorai.009G216000 Gorai.013G087700 Gorai.008G076400 Gorai.008G261900 Gorai.001G057400 Gorai.004G277600 Gorai.002G142200 Gorai.002G105500 Gorai.002G259900 Gorai.011G237100 Gorai.009G104500 Gorai.009G299300 Gorai.008G109500 Gorai.008G100100 Gorai.009G281800 Gorai.007G213400 Gorai.011G129800 Gorai.N003900 Gorai.008G000300
Gorai.003G080100 Gorai.012G165200 Gorai.010G102000 Gorai.001G245800 Gorai.001G208000 Gorai.004G169200 Gorai.013G143500 Gorai.012G114800 Gorai.009G193400 Gorai.008G032600 Gorai.004G174600 Gorai.005G095400 Gorai.010G250200 Gorai.008G031100 Gorai.010G040900 Gorai.003G130800 Gorai.010G049900 Gorai.003G044900 Gorai.006G009600 Gorai.011G059400 Gorai.013G119500 Gorai.009G082500 Gorai.004G252700 Gorai.008G262900 Gorai.013G031100
Gorai.013G111200 Gorai.011G248200 Gorai.005G100700 Gorai.011G131400 Gorai.009G381800 Gorai.007G358300 Gorai.005G120000 Gorai.009G348700 Gorai.003G181500 Gorai.004G048700 Gorai.009G048700 Gorai.007G226500 Gorai.N010700 Gorai.008G265400 Gorai.007G108200 Gorai.008G238300 Gorai.006G155600 Gorai.009G399800 Gorai.010G023900 Gorai.005G153800 Gorai.011G205700 Gorai.005G068200 Gorai.009G337600 Gorai.009G329500 Gorai.005G029200
Gorai.007G365000 Gorai.004G173100 Gorai.009G250200 Gorai.003G100600 Gorai.002G262900 Gorai.010G234500 Gorai.010G097700 Gorai.002G139600 Gorai.007G122600 Gorai.001G232700 Gorai.001G273500 Gorai.009G305400 Gorai.007G137500 Gorai.009G419100 Gorai.007G221200 Gorai.007G346300 Gorai.005G264700 Gorai.009G352100 Gorai.009G095900 Gorai.008G172100 Gorai.004G177200 Gorai.008G081700 Gorai.005G202600 Gorai.005G115200 Gorai.003G068700
Gorai.004G217600 Gorai.002G070600 Gorai.012G043000 Gorai.007G052000 Gorai.002G226100 Gorai.011G103900 Gorai.006G033800 Gorai.009G325100 Gorai.007G175300 Gorai.008G295200 Gorai.007G290500 Gorai.010G198100 Gorai.009G129600 Gorai.009G113200 Gorai.009G198200 Gorai.008G037300 Gorai.009G026500 Gorai.007G218600 Gorai.002G085200 Gorai.011G237900 Gorai.009G202800 Gorai.006G066500 Gorai.003G152900 Gorai.009G220300 Gorai.007G063600
Gorai.012G022700 Gorai.005G151000 Gorai.010G224900 Gorai.005G020500 Gorai.N001400 Gorai.006G233100 Gorai.001G140100 Gorai.013G135600 Gorai.007G267600 Gorai.006G215900 Gorai.007G338000 Gorai.010G084000 Gorai.007G365800 Gorai.010G246500 Gorai.012G079500 Gorai.005G224700 Gorai.003G146400 Gorai.004G128200 Gorai.001G245500 Gorai.003G001600 Gorai.001G224600 Gorai.004G200500 Gorai.009G258000 Gorai.007G338200 Gorai.002G240800
Gorai.010G000200 Gorai.003G065600 Gorai.002G035400 Gorai.009G192100 Gorai.008G058200 Gorai.008G019200 Gorai.012G069200 Gorai.010G165000 Gorai.009G175900 Gorai.004G183200 Gorai.005G070000 Gorai.002G026500 Gorai.009G111400 Gorai.009G095000 Gorai.009G249100 Gorai.009G289000 Gorai.010G123600 Gorai.003G045300 Gorai.006G038600 Gorai.004G246900 Gorai.005G101700 Gorai.009G192900 Gorai.013G268000 Gorai.012G093000 Gorai.007G329900
Gorai.011G232000 Gorai.002G071100 Gorai.007G205700 Gorai.007G334500 Gorai.007G151300 Gorai.010G040400 Gorai.005G193000 Gorai.007G116700 Gorai.012G124500 Gorai.009G143000 Gorai.004G047000 Gorai.001G211900 Gorai.006G225900 Gorai.013G244300 Gorai.009G124800 Gorai.002G078000 Gorai.009G049100 Gorai.013G239800 Gorai.009G148200 Gorai.003G106800 Gorai.004G181300 Gorai.007G144400 Gorai.006G032400 Gorai.002G204900 Gorai.009G122300
Gorai.005G231600 Gorai.009G215900 Gorai.007G092400 Gorai.005G042400 Gorai.011G151100 Gorai.009G378200 Gorai.001G253600 Gorai.001G274400 Gorai.006G195800 Gorai.007G157300 Gorai.009G356900 Gorai.001G256500 Gorai.011G138300 Gorai.010G220900 Gorai.011G245200 Gorai.006G254600 Gorai.009G104700 Gorai.007G241400 Gorai.003G117700 Gorai.009G323500 Gorai.004G003600 Gorai.001G161900 Gorai.003G009000 Gorai.002G113400 Gorai.006G199500
Gorai.010G055000 Gorai.004G194200 Gorai.006G044000 Gorai.N006300 Gorai.007G188500 Gorai.012G033200 Gorai.010G211600 Gorai.002G059100 Gorai.007G281700 Gorai.007G051200 Gorai.011G284800 Gorai.001G164800 Gorai.008G173300 Gorai.006G233700 Gorai.008G216300 Gorai.012G130000 Gorai.009G307800 Gorai.008G187200 Gorai.008G096100 Gorai.009G110800 Gorai.005G024700 Gorai.013G071800 Gorai.009G015200 Gorai.009G379700 Gorai.012G072500
Gorai.010G233000 Gorai.010G050200 Gorai.007G081700 Gorai.008G172600 Gorai.003G073400 Gorai.013G061900 Gorai.001G027300 Gorai.011G115100 Gorai.013G107600 Gorai.001G202100 Gorai.004G251700 Gorai.004G108000 Gorai.007G243400 Gorai.004G052200 Gorai.013G136800 Gorai.007G189200 Gorai.010G048300 Gorai.005G085100 Gorai.006G211500 Gorai.007G093700 Gorai.008G188700 Gorai.013G042800 Gorai.009G098100 Gorai.010G094000 Gorai.010G062000
Gorai.009G205500 Gorai.011G070700 Gorai.006G148400 Gorai.001G147000 Gorai.007G290400 Gorai.003G112500 Gorai.009G155700 Gorai.012G043400 Gorai.005G147200 Gorai.004G220000 Gorai.005G214400 Gorai.011G242000 Gorai.006G133300 Gorai.009G182600 Gorai.009G299800 Gorai.002G097100 Gorai.008G156300 Gorai.008G088400 Gorai.013G020700 Gorai.001G165800 Gorai.008G277100 Gorai.011G294100 Gorai.002G197800 Gorai.010G139600 Gorai.009G234200
Gorai.012G005800 Gorai.008G035600 Gorai.009G183200 Gorai.007G114500 Gorai.009G356400 Gorai.001G053600 Gorai.011G247200 Gorai.009G057100 Gorai.004G082500 Gorai.001G040000 Gorai.010G206700 Gorai.013G209400 Gorai.005G156400 Gorai.008G165000 Gorai.006G022500 Gorai.004G279900 Gorai.011G282400 Gorai.010G182900 Gorai.009G013900 Gorai.009G074700 Gorai.009G419900 Gorai.007G202300 Gorai.007G269500 Gorai.001G086900 Gorai.009G378400

Regulon: Gorai.002G115800 targets
